L-isoleucine biosynthesis I (from threonine)

Organism: Dianthus caryophyllus
Source: CarnationCyc enzyme list, placed on PMN pathways by enzyme name (computationally predicted pathway/genome database)

Identifier: ILEUSYN-PWY
Pathway class: L-isoleucine Biosynthesis
Part of: superpathway of branched chain amino acid biosynthesis; superpathway of L-isoleucine biosynthesis I; superpathway of isoleucine and valine biosynthesis
Linked pathways: L-threonine -> L-threonine biosynthesis
Evidence in the reference record: experimental

Summary (from the reference record of this pathway):
All three branched-chain amino acids, leucine, isoleucine and valine, are essential amino acids, which human and animals must obtain from their diet. The biosynthesis pathways in plants are largely inferred from microbial pathways. Valine and leucine are both derived from pyruvate. Their biosynthesis shares the same initial steps. On the other hand, isoleucine is derived from threonine. However, the isoleucine biosynthesis pathway is almost parallel to valine biosynthesis, except for its first step which involves a threonine deaminase. These two pathways share four common enzymes, each enzyme has dual substrate specificity. Many steps in the branched-chain amino acid biosynthesis pathways are commercially significant targets for herbicides. They include threonine deaminase, acetolactate synthase, and ketol-acid reductoisomerase. This pathway occurs in plastids.

Reaction steps:
1. L-threonine => (Z)-2-aminobutenoate + H2O (RXN-15122)
   enzyme: threonine deaminase, encoded by DCA42014, DCA23871
2. (Z)-2-aminobutenoate => 2-iminobutanoate (RXN-15121; spontaneous)
3. 2-iminobutanoate + H2O => 2-oxobutanoate + ammonium (EC 3.5.99.10; RXN-15123; spontaneous)
   follows step 1
4. H+ + pyruvate + 2-oxobutanoate => (S)-2-aceto-2-hydroxybutanoate + CO2 (EC 2.2.1.6; ACETOOHBUTSYN-RXN)
   no enzyme is linked to this step in the database
   follows step 1
5. H+ + (S)-2-aceto-2-hydroxybutanoate + NADPH => (R)-2,3-dihydroxy-3-methylpentanoate + NADP+ (EC 1.1.1.86; ACETOOHBUTREDUCTOISOM-RXN)
   no enzyme is linked to this step in the database
6. (R)-2,3-dihydroxy-3-methylpentanoate => (3S)-3-methyl-2-oxopentanoate + H2O (EC 4.2.1.9; DIHYDROXYMETVALDEHYDRAT-RXN)
   no enzyme is linked to this step in the database
7. L-glutamate + (3S)-3-methyl-2-oxopentanoate => L-isoleucine + 2-oxoglutarate (EC 2.6.1.42; BRANCHED-CHAINAMINOTRANSFERILEU-RXN)
   no enzyme is linked to this step in the database

Genes (2): DCA42014, DCA23871
